Organism: Linum usitatissimum
Source: PlantRegMap
Method: promoter scan with the factor's binding motif, no further support

Genes with the motif in their promoter (348):
Lus10000222.g, Lus10000423.g, Lus10000857.g, Lus10000989.g, Lus10001086.g, Lus10001380.g, Lus10001458.g, Lus10001459.g, Lus10001641.g, Lus10001739.g, Lus10002053.g, Lus10002117.g, Lus10002250.g, Lus10002256.g, Lus10002274.g, Lus10002291.g, Lus10002351.g, Lus10002404.g, Lus10002418.g, Lus10002504.g, Lus10002547.g, Lus10002847.g, Lus10002961.g, Lus10003021.g, Lus10003028.g,
Lus10003200.g, Lus10003452.g, Lus10003467.g, Lus10003498.g, Lus10003548.g, Lus10003658.g, Lus10003668.g, Lus10003766.g, Lus10003786.g, Lus10003925.g, Lus10003955.g, Lus10003973.g, Lus10004099.g, Lus10004193.g, Lus10004327.g, Lus10004368.g, Lus10004464.g, Lus10004596.g, Lus10005032.g, Lus10005439.g, Lus10005682.g, Lus10005744.g, Lus10005756.g, Lus10006034.g, Lus10006312.g,
Lus10006350.g, Lus10006397.g, Lus10006490.g, Lus10006611.g, Lus10006614.g, Lus10006655.g, Lus10006907.g, Lus10006931.g, Lus10006970.g, Lus10007198.g, Lus10007319.g, Lus10007551.g, Lus10007596.g, Lus10007633.g, Lus10007875.g, Lus10007904.g, Lus10008110.g, Lus10008352.g, Lus10008524.g, Lus10008630.g, Lus10008670.g, Lus10008717.g, Lus10008741.g, Lus10008980.g, Lus10009084.g,
Lus10009175.g, Lus10009256.g, Lus10009451.g, Lus10009629.g, Lus10009637.g, Lus10009648.g, Lus10009672.g, Lus10009890.g, Lus10010055.g, Lus10010178.g, Lus10010179.g, Lus10010765.g, Lus10010900.g, Lus10010915.g, Lus10010924.g, Lus10010985.g, Lus10011046.g, Lus10011282.g, Lus10011320.g, Lus10011469.g, Lus10011472.g, Lus10011620.g, Lus10011626.g, Lus10012146.g, Lus10012147.g,
Lus10012269.g, Lus10012399.g, Lus10012534.g, Lus10012821.g, Lus10013012.g, Lus10013113.g, Lus10013137.g, Lus10013354.g, Lus10013358.g, Lus10013433.g, Lus10013452.g, Lus10013489.g, Lus10013559.g, Lus10013596.g, Lus10013814.g, Lus10013834.g, Lus10013841.g, Lus10013905.g, Lus10014023.g, Lus10014063.g, Lus10014125.g, Lus10014200.g, Lus10014333.g, Lus10014907.g, Lus10014994.g,
Lus10015011.g, Lus10015062.g, Lus10015109.g, Lus10015159.g, Lus10015269.g, Lus10015444.g, Lus10015574.g, Lus10015791.g, Lus10015842.g, Lus10015883.g, Lus10015884.g, Lus10016011.g, Lus10016049.g, Lus10016133.g, Lus10016221.g, Lus10016271.g, Lus10016272.g, Lus10016377.g, Lus10016403.g, Lus10016429.g, Lus10017156.g, Lus10017302.g, Lus10017363.g, Lus10017374.g, Lus10017510.g,
Lus10017566.g, Lus10017591.g, Lus10017787.g, Lus10017808.g, Lus10017837.g, Lus10017847.g, Lus10017912.g, Lus10018013.g, Lus10018106.g, Lus10018205.g, Lus10018231.g, Lus10018261.g, Lus10018319.g, Lus10018382.g, Lus10018439.g, Lus10018584.g, Lus10018629.g, Lus10018630.g, Lus10019153.g, Lus10019536.g, Lus10019546.g, Lus10019784.g, Lus10019919.g, Lus10019920.g, Lus10020351.g,
Lus10020458.g, Lus10020466.g, Lus10020829.g, Lus10020991.g, Lus10021020.g, Lus10021157.g, Lus10021283.g, Lus10021333.g, Lus10021335.g, Lus10021455.g, Lus10021546.g, Lus10021577.g, Lus10021658.g, Lus10021734.g, Lus10021883.g, Lus10021903.g, Lus10022050.g, Lus10022064.g, Lus10022145.g, Lus10022182.g, Lus10022363.g, Lus10022481.g, Lus10022613.g, Lus10022730.g, Lus10022751.g,
Lus10022949.g, Lus10023151.g, Lus10023163.g, Lus10023266.g, Lus10023510.g, Lus10023658.g, Lus10023752.g, Lus10023771.g, Lus10023772.g, Lus10024369.g, Lus10024788.g, Lus10024857.g, Lus10025065.g, Lus10025428.g, Lus10025708.g, Lus10026012.g, Lus10026489.g, Lus10027130.g, Lus10027152.g, Lus10027164.g, Lus10027361.g, Lus10027400.g, Lus10027408.g, Lus10027473.g, Lus10027563.g,
Lus10027716.g, Lus10027870.g, Lus10027888.g, Lus10027927.g, Lus10027948.g, Lus10028678.g, Lus10028775.g, Lus10028810.g, Lus10028937.g, Lus10028980.g, Lus10029152.g, Lus10029276.g, Lus10029300.g, Lus10029396.g, Lus10029526.g, Lus10029939.g, Lus10030165.g, Lus10030166.g, Lus10030238.g, Lus10030373.g, Lus10030427.g, Lus10030481.g, Lus10030867.g, Lus10031027.g, Lus10031252.g,
Lus10031307.g, Lus10031418.g, Lus10031431.g, Lus10031441.g, Lus10031442.g, Lus10031448.g, Lus10031523.g, Lus10031557.g, Lus10031635.g, Lus10031930.g, Lus10032245.g, Lus10032269.g, Lus10032455.g, Lus10032499.g, Lus10032922.g, Lus10033063.g, Lus10033309.g, Lus10033350.g, Lus10033387.g, Lus10033517.g, Lus10033781.g, Lus10033795.g, Lus10033982.g, Lus10034001.g, Lus10034012.g,
Lus10034184.g, Lus10034185.g, Lus10034216.g, Lus10034243.g, Lus10034401.g, Lus10034483.g, Lus10034561.g, Lus10034714.g, Lus10034771.g, Lus10034856.g, Lus10035053.g, Lus10035629.g, Lus10035651.g, Lus10035668.g, Lus10035751.g, Lus10035759.g, Lus10035806.g, Lus10035807.g, Lus10035948.g, Lus10035954.g, Lus10036062.g, Lus10036184.g, Lus10036337.g, Lus10036411.g, Lus10036445.g,
Lus10036866.g, Lus10037044.g, Lus10037426.g, Lus10037448.g, Lus10037458.g, Lus10037527.g, Lus10037667.g, Lus10037739.g, Lus10037886.g, Lus10037900.g, Lus10037907.g, Lus10038081.g, Lus10038203.g, Lus10038243.g, Lus10038502.g, Lus10038537.g, Lus10038538.g, Lus10038887.g, Lus10039380.g, Lus10039417.g, Lus10039426.g, Lus10039505.g, Lus10039673.g, Lus10039939.g, Lus10039948.g,
Lus10040165.g, Lus10040277.g, Lus10040392.g, Lus10040470.g, Lus10040557.g, Lus10040606.g, Lus10040610.g, Lus10040674.g, Lus10040980.g, Lus10041066.g, Lus10041139.g, Lus10041407.g, Lus10041466.g, Lus10041477.g, Lus10041560.g, Lus10041791.g, Lus10042186.g, Lus10042436.g, Lus10042523.g, Lus10042934.g, Lus10043048.g, Lus10043170.g, Lus10043380.g

Regulon: Lus10010260.g targets
